Glycerol degradation via glycerol kinase pathway in Streptomyces mangrovisoli

Class: Polyol metabolism. Proteins placed by automatic annotation (unreviewed entries).

Sub-pathway: sn-glycerol 3-phosphate from glycerol
Step 1 of 1: glycerol kinase (EC 2.7.1.30). Genes: glpK (WN71_019245, A0A1J4NVH3), glpK (WN71_022710, A0A1J4NVK8)
  glycerol + ATP = sn-glycerol 3-phosphate + ADP + H(+) [RHEA:21644]
